Organism: Candidatus Planktophila sulfonica. Proteins placed by automatic annotation (unreviewed entries).

Sub-pathway: D-alanine from L-alanine
Step 1 of 1: alanine racemase (EC 5.1.1.1). Genes: A1sIA56_05405 (A0A249KI06)
  L-alanine = D-alanine [RHEA:20249]

Pathway: D-alanine biosynthesis (amino-acid biosynthesis) in Candidatus Planktophila sulfonica.
